Menaquinone biosynthesis in Mesoflavibacter profundi YC1039

Genome GCF_014764305.1 (Bacteroidota); 7 of 12 orthologous groups present.

- MenF, Isochorismate synthase (COG1169; EC 5.4.4.2): IFB02_RS13300 (WP_191072863.1, 374 aa)
- MenD, 2-succinyl-5-enolpyruvyl-6-hydroxy-3-cyclohexene-1-carboxylate synthase (COG1165; EC 2.2.1.9): IFB02_RS13295 (WP_191072862.1, 582 aa)
- MenH, 2-succinyl-6-hydroxy-2,4-cyclohexadiene-1-carboxylate synthase (COG0596; EC 4.2.99.20): IFB02_RS03500 (WP_106686896.1, 254 aa), IFB02_RS04620 (WP_191073074.1, 257 aa), IFB02_RS07675 (WP_106687857.1, 253 aa), IFB02_RS08945 (WP_223878830.1, 279 aa), IFB02_RS10910 (WP_106688385.1, 276 aa)
- MenE/FadK, O-succinylbenzoic acid-CoA ligase (COG0318; EC 6.2.1.26): IFB02_RS13235 (WP_191072857.1, 361 aa)
- MenB, 1,4-dihydroxy-2-naphthoyl-CoA synthase (COG0447; EC 4.1.3.36): IFB02_RS13265 (WP_106688851.1, 279 aa)
- FadM, 1,4-dihydroxy-2-naphthoyl-CoA hydrolase (COG0824; EC 3.1.2.28): IFB02_RS06400 (WP_106687546.1, 159 aa), IFB02_RS13635 (WP_106688919.1, 126 aa), IFB02_RS13915 (WP_106689222.1, 132 aa)
- MenA, 1,4-dihydroxy-2-naphthoate polyprenyltransferase (COG1575; EC 2.5.1.74): IFB02_RS13260 (WP_106688850.1, 301 aa)
Not found in this genome: MenC (COG1441), MqnA (COG1427), Add (COG1816), MtnN (COG0775), MqnD (COG2107)
